Putative Transporters in Beijerinckia mobilis UQM 1969
Subsystem of EMBL GEMs Beijerinckia mobilis UQM 1969, a genome-scale metabolic model of Beijerinckia mobilis UQM 1969. It holds 4 reactions.
The model file names no subsystems; reactions are grouped by the subsystem or pathway that their identifiers have in BiGG, VMH, KEGG or MetaCyc, so a group may be only a fragment of its pathway.

1. D-galactarte transport via proton symport, reversible (GALCTt2r)
   D-Galactarate [extracellular space] + H+ [extracellular space] <=> D-Galactarate [cytosol] + H+ [cytosol]

2. 3-hydroxycinnamic acid transport via proton symport, reversible (HCINNMt2r)
   3-hydroxycinnamic acid [extracellular space] + H+ [extracellular space] <=> 3-hydroxycinnamic acid [cytosol] + H+ [cytosol]

3. 3-(3-hydroxyphenyl)propionate transport via proton symport, reversible (HPPPNt2r)
   3-(3-hydroxy-phenyl)propionate [extracellular space] + H+ [extracellular space] <=> 3-(3-hydroxy-phenyl)propionate [cytosol] + H+ [cytosol]

4. 3-phenylpropionate transport via proton symport, reversible (PPPNt2r)
   H+ [extracellular space] + Phenylpropanoate [extracellular space] <=> H+ [cytosol] + Phenylpropanoate [cytosol]